# Folate biosynthesis - Sedimenticola thiotaurini
KEGG pathway seds00790
Organism: Sedimenticola thiotaurini (Prokaryotes > Bacteria > other Gammaproteobacteria > Sedimenticola)
Projected from a reference pathway through KEGG orthologs, so not all of it need apply to this organism.
Class: Metabolism > Metabolism of cofactors and vitamins

Tetrahydrofolate biosynthesis, GTP => THF (module M00126, complete in this genome)
1) GTP => Formamidopyrimidine nucleoside triphosphate. GTP + H2O <=> Formamidopyrimidine nucleoside triphosphate (R00428, EC 3.5.4.16). Catalysed by GTP cyclohydrolase IB: AAY24_01565, AAY24_16945.
2) Formamidopyrimidine nucleoside triphosphate => 2,5-Diaminopyrimidine nucleoside triphosphate. Formamidopyrimidine nucleoside triphosphate + H2O <=> 2,5-Diaminopyrimidine nucleoside triphosphate + Formate (R05046, EC 3.5.4.16). Catalysed by GTP cyclohydrolase IB: AAY24_01565, AAY24_16945.
3) 2,5-Diaminopyrimidine nucleoside triphosphate <=> 2,5-Diamino-6-(5'-triphosphoryl-3',4'-trihydroxy-2'-oxopentyl)-amino-4-oxopyrimidine (R05048, EC 3.5.4.16). Catalysed by GTP cyclohydrolase IB: AAY24_01565, AAY24_16945.
4) 2,5-Diamino-6-(5'-triphosphoryl-3',4'-trihydroxy-2'-oxopentyl)-amino-4-oxopyrimidine => 7,8-Dihydroneopterin 3'-triphosphate. 7,8-Dihydroneopterin 3'-triphosphate + H2O <=> 2,5-Diamino-6-(5'-triphosphoryl-3',4'-trihydroxy-2'-oxopentyl)-amino-4-oxopyrimidine (R04639, EC 3.5.4.16). Catalysed by GTP cyclohydrolase IB: AAY24_01565, AAY24_16945.
5) 7,8-Dihydroneopterin 3'-triphosphate => Dihydroneopterin phosphate. 7,8-Dihydroneopterin 3'-triphosphate + H2O <=> Dihydroneopterin phosphate + Diphosphate (R04638, EC 3.6.1.67). Catalysed by dihydroneopterin triphosphate diphosphatase: AAY24_16115.
6) Dihydroneopterin phosphate => 7,8-Dihydroneopterin. Reaction R04621. No gene is listed for this step.
7) 7,8-Dihydroneopterin => 6-(Hydroxymethyl)-7,8-dihydropterin. 7,8-Dihydroneopterin <=> Glycolaldehyde + 6-(Hydroxymethyl)-7,8-dihydropterin (R03504, EC 4.1.2.25). Catalysed by 7,8-dihydroneopterin aldolase/epimerase/oxygenase: AAY24_15435.
8) 6-(Hydroxymethyl)-7,8-dihydropterin => 6-Hydroxymethyl-7,8-dihydropterin diphosphate. ATP + 6-(Hydroxymethyl)-7,8-dihydropterin <=> AMP + 6-Hydroxymethyl-7,8-dihydropterin diphosphate (R03503, EC 2.7.6.3). Catalysed by 2-amino-4-hydroxy-6-hydroxymethyldihydropteridine diphosphokinase: AAY24_02325, AAY24_15440.
9) From the product of step 7: 6-(Hydroxymethyl)-7,8-dihydropterin => Dihydropteroate. 6-(Hydroxymethyl)-7,8-dihydropterin + 4-Aminobenzoate <=> Dihydropteroate + H2O (R03066, EC 2.5.1.15). Catalysed by dihydropteroate synthase: folP (AAY24_08300).
10) From the product of step 8: 6-Hydroxymethyl-7,8-dihydropterin diphosphate => Dihydropteroate. 6-Hydroxymethyl-7,8-dihydropterin diphosphate + 4-Aminobenzoate <=> Diphosphate + Dihydropteroate (R03067, EC 2.5.1.15). Catalysed by dihydropteroate synthase: folP.
11) Dihydropteroate => Dihydrofolate. ATP + Dihydropteroate + L-Glutamate <=> ADP + Orthophosphate + Dihydrofolate (R02237, EC 6.3.2.12, 6.3.2.17). Catalysed by dihydrofolate synthase / folylpolyglutamate synthase: AAY24_06075.
12) Dihydrofolate <=> Tetrahydrofolate. Tetrahydrofolate + NAD+ <=> Dihydrofolate + NADH + H+ (R00936, EC 1.5.1.3). Catalysed by dihydrofolate reductase: AAY24_14095. Alternatively: Tetrahydrofolate + NADP+ <=> Dihydrofolate + NADPH + H+ (R00939, EC 1.5.1.3). Catalysed by dihydrofolate reductase: AAY24_14095.

PreQ1 biosynthesis, GTP => 7-Aminomethyl-7-deazaguanine (module M00988, complete in this genome)
1) GTP => Formamidopyrimidine nucleoside triphosphate. Reaction R00428 (AAY24_01565, AAY24_16945), as in step 1 of module M00126.
2) Formamidopyrimidine nucleoside triphosphate => 2,5-Diaminopyrimidine nucleoside triphosphate. Reaction R05046 (AAY24_01565, AAY24_16945), as in step 2 of module M00126.
3) 2,5-Diaminopyrimidine nucleoside triphosphate => 2,5-Diamino-6-(5'-triphosphoryl-3',4'-trihydroxy-2'-oxopentyl)-amino-4-oxopyrimidine. Reaction R05048 (AAY24_01565, AAY24_16945), as in step 3 of module M00126.
4) 2,5-Diamino-6-(5'-triphosphoryl-3',4'-trihydroxy-2'-oxopentyl)-amino-4-oxopyrimidine => 7,8-Dihydroneopterin 3'-triphosphate. Reaction R04639 (AAY24_01565, AAY24_16945), as in step 4 of module M00126.
5) 7,8-Dihydroneopterin 3'-triphosphate => 6-Carboxy-5,6,7,8-tetrahydropterin. 7,8-Dihydroneopterin 3'-triphosphate + H2O <=> 6-Carboxy-5,6,7,8-tetrahydropterin + Acetaldehyde + Triphosphate (R09959, EC 4.1.2.50). Catalysed by 6-pyruvoyltetrahydropterin/6-carboxytetrahydropterin synthase: AAY24_01735.
6) 6-Carboxy-5,6,7,8-tetrahydropterin => 7-Carboxy-7-carbaguanine. 6-Carboxy-5,6,7,8-tetrahydropterin <=> 7-Carboxy-7-carbaguanine + Ammonia (R10002, EC 4.3.99.3). Catalysed by 7-carboxy-7-deazaguanine synthase: AAY24_17170.
7) 7-Carboxy-7-carbaguanine => 7-Cyano-7-carbaguanine. 2 ATP + Ammonia + 7-Carboxy-7-carbaguanine <=> 2 AMP + 2 Diphosphate + 7-Cyano-7-carbaguanine (R09978, EC 6.3.4.20). Catalysed by 7-cyano-7-deazaguanine synthase: AAY24_17175.
8) 7-Cyano-7-carbaguanine => 7-Aminomethyl-7-carbaguanine. 7-Aminomethyl-7-carbaguanine + 2 NADP+ <=> 7-Cyano-7-carbaguanine + 2 NADPH + 2 H+ (R07605, EC 1.7.1.13). Catalysed by 7-cyano-7-deazaguanine reductase: AAY24_03385.

Molybdenum cofactor biosynthesis, GTP => molybdenum cofactor (module M00880, complete in this genome)
1) GTP => (8S)-3',8-Cyclo-7,8-dihydroguanosine 5'-triphosphate. GTP + S-Adenosyl-L-methionine + Reduced acceptor <=> (8S)-3',8-Cyclo-7,8-dihydroguanosine 5'-triphosphate + 5'-Deoxyadenosine + L-Methionine + Acceptor (R09394, EC 4.1.99.22). Catalysed by GTP 3',8-cyclase: AAY24_05025, AAY24_09140.
2) (8S)-3',8-Cyclo-7,8-dihydroguanosine 5'-triphosphate => Precursor Z. (8S)-3',8-Cyclo-7,8-dihydroguanosine 5'-triphosphate + H2O <=> Precursor Z + Diphosphate (R11372, EC 4.6.1.17). Catalysed by cyclic pyranopterin monophosphate synthase: moaC (AAY24_11915).
3) Precursor Z => Molybdopterin. Precursor Z + 2 Thiocarboxy-[sulfur-carrier protein] <=> Molybdopterin + 2 Sulfur-carrier protein (R09395, EC 2.8.1.12). Catalysed by molybdopterin synthase catalytic subunit: AAY24_13995.
4) Molybdopterin => Adenylated molybdopterin. ATP + Molybdopterin <=> Diphosphate + Adenylated molybdopterin (R09726, EC 2.7.7.75). Catalysed by molybdopterin adenylyltransferase: AAY24_13980.
5) Adenylated molybdopterin => Molybdoenzyme molybdenum cofactor. Adenylated molybdopterin + Molybdate <=> Molybdoenzyme molybdenum cofactor + AMP + H2O (R09735, EC 2.10.1.1). Catalysed by molybdopterin molybdotransferase: AAY24_06535, AAY24_13985.

Further reactions
- GTP => 2,5-Diamino-6-(5-phospho-D-ribosylamino)pyrimidin-4(3H)-one. GTP + 4 H2O <=> Formate + 2,5-Diamino-6-(5-phospho-D-ribosylamino)pyrimidin-4(3H)-one + 2 Orthophosphate (R00425, EC 3.5.4.25). Catalysed by 3,4-dihydroxy 2-butanone 4-phosphate synthase / GTP cyclohydrolase II: AAY24_16890.
- 7,8-Dihydroneopterin 3'-triphosphate => 6-Pyruvoyltetrahydropterin. 7,8-Dihydroneopterin 3'-triphosphate <=> 6-Pyruvoyltetrahydropterin + Triphosphate (R04286, EC 4.2.3.12). Catalysed by 6-pyruvoyltetrahydropterin/6-carboxytetrahydropterin synthase: AAY24_01735.
- 7,8-Dihydroneopterin => 7,8-Dihydroxanthopterin. 7,8-Dihydroneopterin + Oxygen <=> 7,8-Dihydroxanthopterin + Formate + Glycolaldehyde (R11037, EC 1.13.11.81). Catalysed by 7,8-dihydroneopterin aldolase/epimerase/oxygenase: AAY24_15435.
- 7,8-Dihydroneopterin <=> 7,8-Dihydromonapterin (R11073, EC 5.1.99.8). Catalysed by 7,8-dihydroneopterin aldolase/epimerase/oxygenase: AAY24_15435.
- Dihydrofolate <=> Folate. Dihydrofolate + NAD+ <=> Folate + NADH + H+ (R02235, EC 1.5.1.3). Catalysed by dihydrofolate reductase: AAY24_14095.
- Folate => Tetrahydrofolate. Tetrahydrofolate + 2 NAD+ <=> Folate + 2 NADH + 2 H+ (R00937, EC 1.5.1.3). Catalysed by dihydrofolate reductase: AAY24_14095.
- Tetrahydrofolate <=> THF-L-glutamate. ATP + Tetrahydrofolate + L-Glutamate <=> ADP + Orthophosphate + THF-L-glutamate (R00942, EC 6.3.2.17). Catalysed by dihydrofolate synthase / folylpolyglutamate synthase: AAY24_06075.
- Folate => Tetrahydrofolate. Tetrahydrofolate + 2 NADP+ <=> Folate + 2 NADPH + 2 H+ (R00940, EC 1.5.1.3). Catalysed by dihydrofolate reductase: AAY24_14095.
- Dihydrofolate <=> Folate. Dihydrofolate + NADP+ <=> Folate + NADPH + H+ (R02236, EC 1.5.1.3). Catalysed by dihydrofolate reductase: AAY24_14095.
- 4a-Hydroxytetrahydrobiopterin => Dihydrobiopterin. 4a-Hydroxytetrahydrobiopterin <=> Dihydrobiopterin + H2O (R04734, EC 4.2.1.96). Catalysed by 4a-hydroxytetrahydrobiopterin dehydratase: AAY24_03575.
- 7,8-Dihydrobiopterin => Tetrahydrobiopterin. Tetrahydrobiopterin + NADP+ <=> 7,8-Dihydrobiopterin + NADPH + H+ (R11765, EC 1.5.1.3, 1.5.1.33). Catalysed by dihydrofolate reductase: AAY24_14095; pteridine reductase: AAY24_15445.
- Molybdoenzyme molybdenum cofactor => Guanylyl molybdenum cofactor. Molybdoenzyme molybdenum cofactor + GTP <=> Guanylyl molybdenum cofactor + Diphosphate (R11581, EC 2.7.7.77). Catalysed by molybdenum cofactor guanylyltransferase: AAY24_09975.
- Chorismate => 4-Amino-4-deoxychorismate. Chorismate + L-Glutamine <=> 4-Amino-4-deoxychorismate + L-Glutamate (R01716, EC 2.6.1.85). Catalysed by para-aminobenzoate synthetase component I: pabB (AAY24_01690).
- 4-Amino-4-deoxychorismate => 4-Aminobenzoate. 4-Amino-4-deoxychorismate <=> 4-Aminobenzoate + Pyruvate (R05553, EC 4.1.3.38). Catalysed by 4-amino-4-deoxychorismate lyase: AAY24_03790.
- Biopterin => Tetrahydrobiopterin. Tetrahydrobiopterin + 2 NADP+ <=> Biopterin + 2 NADPH + 2 H+ (R01812, EC 1.5.1.33). Catalysed by pteridine reductase: AAY24_15445.
- 5,6,7,8-Tetrahydromethanopterin => Tetrahydrosarcinapterin. ATP + 5,6,7,8-Tetrahydromethanopterin + L-Glutamate <=> ADP + Orthophosphate + Tetrahydrosarcinapterin (R09594, EC 6.3.2.33). Catalysed by tetrahydromethanopterin:alpha-L-glutamate ligase: AAY24_01655.
- 7,8-Dihydromethanopterin => 5,6,7,8-Tetrahydromethanopterin. 5,6,7,8-Tetrahydromethanopterin + Acceptor <=> 7,8-Dihydromethanopterin + Reduced acceptor (R10802, EC 1.5.99.15). Catalysed by dihydromethanopterin reductase (acceptor): AAY24_01730.
- 5-Phospho-alpha-D-ribose 1-diphosphate + 4-Hydroxybenzoate => 4-(beta-D-Ribofuranosyl)phenol 5'-phosphate. 5-Phospho-alpha-D-ribose 1-diphosphate + 4-Hydroxybenzoate <=> 4-(beta-D-Ribofuranosyl)phenol 5'-phosphate + CO2 + Diphosphate (R11102, EC 2.4.2.54). Catalysed by beta-ribofuranosylaminobenzene 5'-phosphate synthase: AAY24_01635.
- Biopterin => 7,8-Dihydrobiopterin. 7,8-Dihydrobiopterin + NADP+ <=> Biopterin + NADPH + H+ (R12644, EC 1.5.1.33). Catalysed by pteridine reductase: AAY24_15445.
- THF-polyglutamate <=> THF-polyglutamate. ATP + THF-polyglutamate(n) + L-Glutamate <=> ADP + Orthophosphate + THF-polyglutamate(n+1) (R04241, EC 6.3.2.17). Catalysed by dihydrofolate synthase / folylpolyglutamate synthase: AAY24_06075.

Modules complete in this genome
- Tetrahydrofolate biosynthesis, GTP => THF (M00126)
- Molybdenum cofactor biosynthesis, GTP => molybdenum cofactor (M00880)
- PreQ1 biosynthesis, GTP => 7-Aminomethyl-7-deazaguanine (M00988)
